Organism: Ramlibacter agri. Proteins placed by automatic annotation (unreviewed entries).

Sub-pathway: malonyl-CoA from acetyl-CoA
Step 1 of 1: biotin carboxylase (EC 6.3.4.14). Genes: accC (HHL11_29710, A0A848HHG3)
  N(6)-biotinyl-L-lysyl-[protein] + hydrogencarbonate + ATP = N(6)-carboxybiotinyl-L-lysyl-[protein] + ADP + phosphate + H(+) [RHEA:13501]
Step 1 of 1: acetyl-CoA carboxytransferase (EC 2.1.3.15). Genes: accA (HHL11_15390, A0A848H5N9), accD (HHL11_24205, A0A848HBK4)
  N(6)-carboxybiotinyl-L-lysyl-[protein] + acetyl-CoA = N(6)-biotinyl-L-lysyl-[protein] + malonyl-CoA [RHEA:54728]

Pathway: malonyl-CoA biosynthesis (lipid metabolism) in Ramlibacter agri.
